One subsystem of EMBL GEMs Corynebacterium testudinoris DSM 44614, a genome-scale metabolic model of Corynebacterium testudinoris DSM 44614: 68 reactions and 36 genes.
The model file names no subsystems; reactions are grouped by the subsystem or pathway that their identifiers have in BiGG, VMH, KEGG or MetaCyc, so a group may be only a fragment of its pathway.

- Adenosine + H+ + H2O => Inosine + Ammonium in the cytosol. Adenosine deaminase (EC 3.5.4.4), encoded by WP_047252430.1.
- ATP + Inosine => ADP + H+ + IMP in the cytosol. Insosine kinase (EC 2.7.1.73), no gene assigned.
- AMP + ATP <=> 2 ADP in the cytosol. Adenylate kinase (EC 2.7.4.3), encoded by WP_047252350.1.
- AMP + GTP <=> ADP + GDP in the cytosol. Adentylate kinase (GTP) (EC 2.7.4.4), encoded by WP_047252350.1.
- ATP => CAMP + Diphosphate in the cytosol. Adenylate cyclase (EC 4.6.1.1), encoded by WP_047252204.1.
- CAMP + H2O => AMP + H+ in the cytosol. 3',5'-cyclic-nucleotide phosphodiesterase (EC 3.1.4.53), no gene assigned.
- AMP + H2O => Adenine + Alpha-D-Ribose 5-phosphate in the cytosol. AMP nucleosidase (EC 3.2.2.4), encoded by WP_083985372.1.
- Adenine + 5-Phospho-alpha-D-ribose 1-diphosphate => AMP + Diphosphate in the cytosol. Adenine phosphoribosyltransferase (EC 2.4.2.8), encoded by WP_047254297.1.
- Adenosine + Phosphate <=> Adenine + Alpha-D-Ribose 1-phosphate in the cytosol. Purine-nucleoside phosphorylase (Adenosine) (EC 2.4.2.1), encoded by WP_047252161.1.
- Deoxyadenosine + Phosphate <=> 2-Deoxy-D-ribose 1-phosphate + Adenine in the cytosol. Purine-nucleoside phosphorylase (Deoxyadenosine) (EC 2.4.2.1), encoded by WP_047252161.1.
- Deoxyuridine + Phosphate <=> 2-Deoxy-D-ribose 1-phosphate + Uracil in the cytosol. Deoxyuridine phosphorylase (EC 2.4.2.4), encoded by WP_047252161.1.
- Phosphate + Thymidine <=> 2-Deoxy-D-ribose 1-phosphate + Thymine in the cytosol. Thymidine phosphorylase (EC 2.4.2.4), encoded by WP_047253365.1.
- 5-Phospho-alpha-D-ribose 1-diphosphate + Uracil => Diphosphate + UMP in the cytosol. Uracil phosphoribosyltransferase (EC 2.4.2.9), encoded by WP_047253163.1 or WP_047254171.1.
- H2O + UMP => Phosphate + Uridine in the cytosol. 5'-nucleotidase (UMP) (EC 3.1.3.5), encoded by WP_047254464.1.
- ATP + UMP <=> ADP + UDP in the cytosol. UMP kinase (EC 2.7.4.4), encoded by WP_047252080.1 or WP_047253014.1 or WP_083985510.1.
- Guanosine + Phosphate <=> Guanine + Alpha-D-Ribose 1-phosphate in the cytosol. Purine-nucleoside phosphorylase (Guanosine) (EC 2.4.2.15), no gene assigned.
- Guanine + 5-Phospho-alpha-D-ribose 1-diphosphate => GMP + Diphosphate in the cytosol. Guanine phosphoribosyltransferase (EC 2.4.2.8), encoded by WP_047254297.1.
- ATP + GMP <=> ADP + GDP in the cytosol. Guanylate kinase (GMP:ATP) (EC 2.7.4.8), encoded by WP_047253156.1.
- 2 ATP + H+ => P1,P4-Bis(5'-adenosyl) tetraphosphate + Diphosphate in the cytosol. Ap4A synthetase (EC 2.7.7), encoded by WP_047254438.1.
- P1,P4-Bis(5'-adenosyl) tetraphosphate + H2O => 2 ADP + 2 H+ in the cytosol. Ap4A hydrolase (EC 3.6.1.41), encoded by WP_047253208.1.
- ATP + H+ + H2O => ITP + Ammonium in the cytosol. ATP amine hydrolysis (spontaneous) (EC 3.5.4.18), spontaneous (no gene).
- AMP + ITP <=> ADP + IDP in the cytosol. Adentylate kinase (ITP), encoded by WP_047252350.1.
- H2O + ITP => H+ + IDP + Phosphate in the cytosol. Nucleoside-triphosphatase (ITP) (EC 3.6.1.5), encoded by WP_047252511.1.
- H2O + ITP => H+ + IMP + Diphosphate in the cytosol. Nucleoside triphosphate pyrophosphorylase (itp) (EC 3.6.1.8), encoded by WP_047253704.1.
- Cytosine + H+ + H2O => Ammonium + Uracil in the cytosol. Cytosine deaminase (EC 3.5.4.1), encoded by WP_047252139.1.
- Cytidine + H+ + H2O => Ammonium + Uridine in the cytosol. Cytidine deaminase (EC 3.5.4.5), encoded by WP_047253366.1.
- ATP + CMP <=> ADP + CDP in the cytosol. Cytidylate kinase (CMP) (EC 2.7.4.25), encoded by WP_047252080.1 or WP_047253014.1.
- ATP + CDP <=> ADP + CTP in the cytosol. Nucleoside-diphosphate kinase (ATP:CDP) (EC 2.7.4.6), encoded by WP_047253588.1.
- CTP + H2O => CDP + H+ + Phosphate in the cytosol. Nucleoside-triphosphatase (CTP) (EC 3.6.1.5), encoded by WP_047252511.1.
- CDP + Reduced thioredoxin => DCDP + H2O + Oxidized thioredoxin in the cytosol. Ribonucleoside-diphosphate reductase (CDP) (EC 1.17.4.1), encoded by WP_047253719.1 and WP_083985744.1.
- ATP + DCMP <=> ADP + DCDP in the cytosol. Cytidylate kinase (dCMP) (EC 2.7.4.25), encoded by WP_047253014.1.
- ATP + DCDP <=> ADP + DCTP in the cytosol. Nucleoside-diphosphate kinase (ATP:dCDP) (EC 2.7.4.6), encoded by WP_047253588.1.
- DCTP + H+ + H2O => DUTP + Ammonium in the cytosol. DCTP deaminase (EC 3.5.4.13), encoded by WP_047253949.1.
- DUTP + H2O => DUMP + H+ + Diphosphate in the cytosol. DUTP diphosphatase (EC 3.6.1.23), encoded by WP_047252676.1 or WP_083985496.1.
- DUMP + H2O => Deoxyuridine + Phosphate in the cytosol. 5'-nucleotidase (dUMP) (EC 3.1.3.89), encoded by WP_047254464.1.
- DUMP + 5,10-Methylenetetrahydrofolate => 7,8-Dihydrofolate + DTMP in the cytosol. Thymidylate synthase (EC 2.1.1.45), encoded by WP_047252572.1 or WP_047253278.1.
- ATP + DTMP <=> ADP + DTDP in the cytosol. DTMP kinase (EC 2.7.4.9), encoded by WP_047252498.1.
- ATP + DTDP <=> ADP + DTTP in the cytosol. Nucleoside-diphosphate kinase (ATP:dTDP) (EC 2.7.4.6), encoded by WP_047253588.1.
- DTTP + H2O => DTMP + H+ + Diphosphate in the cytosol. Nucleoside triphosphate pyrophosphorylase (dttp) (EC 3.6.1.19), encoded by WP_047252676.1.
- DTMP + H2O => Phosphate + Thymidine in the cytosol. 5'-nucleotidase (dTMP) (EC 3.1.3.89), encoded by WP_047254464.1.
- ATP + DUDP <=> ADP + DUTP in the cytosol. Nucleoside-diphosphate kinase (ATP:dUDP) (EC 2.7.4.6), encoded by WP_047253588.1.
- DCTP + H2O => DCMP + H+ + Diphosphate in the cytosol. Nucleoside triphosphate pyrophosphorylase (dctp) (EC 3.6.1.65), encoded by WP_047252676.1.
- CTP + H2O => CMP + H+ + Diphosphate in the cytosol. Nucleoside triphosphate pyrophosphorylase (ctp) (EC 3.6.1.8), encoded by WP_047252676.1.
- CTP + Reduced thioredoxin => DCTP + H2O + Oxidized thioredoxin in the cytosol. Ribonucleoside triphosphate reductase  CTP (EC 1.17.4.2), encoded by WP_047252298.1.
- Deoxycytidine + H+ + H2O => Deoxyuridine + Ammonium in the cytosol. Deoxycytidine deaminase (EC 3.5.4.5), encoded by WP_047253366.1.
- GTP + 2 H2O => GMP + 2 H+ + 2 Phosphate in the cytosol. GTP diphosphohydrolase (EC 3.6.1.5), encoded by WP_047253192.1.
- GTP + H+ + H2O => Ammonium + XTP in the cytosol. GTP amine hydrolysis (spontaneous), spontaneous (no gene).
- H2O + XTP => H+ + Diphosphate + Xanthosine 5'-phosphate in the cytosol. Nucleoside triphosphate pyrophosphorylase (xtp) (EC 3.6.1.66), encoded by WP_047253704.1.
- Hypoxanthine + 5-Phospho-alpha-D-ribose 1-diphosphate => IMP + Diphosphate in the cytosol. Hypoxanthine phosphoribosyltransferase (Hypoxanthine) (EC 2.4.2.8), encoded by WP_047254440.1.
- ATP + GDP <=> ADP + GTP in the cytosol. Nucleoside-diphosphate kinase (ATP:GDP) (EC 2.7.4.6), encoded by WP_047253588.1.
- ATP + UDP <=> ADP + UTP in the cytosol. Nucleoside-diphosphate kinase (ATP:UDP) (EC 2.7.4.6), encoded by WP_047253588.1.
- H2O + UTP => H+ + Diphosphate + UMP in the cytosol. Nucleoside triphosphate pyrophosphorylase (utp) (EC 3.6.1.8), encoded by WP_047252676.1.
- Reduced thioredoxin + UTP => DUTP + H2O + Oxidized thioredoxin in the cytosol. Ribonucleoside triphosphate reductase  UTP (EC 1.17.4.2), encoded by WP_047252298.1.
- ATP + H+ + Nicotinate D-ribonucleotide <=> Deamino-NAD+ + Diphosphate in the cytosol. Nicotinate-nucleotide adenylyltransferase (EC 2.7.7.18), encoded by WP_047253580.1.
- GTP + H2O => GDP + H+ + Phosphate in the cytosol. Nucleoside-triphosphatase (GTP) (EC 3.6.5.6), encoded by WP_047252511.1.
- GTP + H2O => GMP + H+ + Diphosphate in the cytosol. Nucleoside triphosphate pyrophosphorylase (gtp) (EC 3.6.1.8), encoded by WP_047252676.1 or WP_047252949.1.
- ATP + H2O => AMP + H+ + Diphosphate in the cytosol. Nucleoside triphosphate pyrophosphorylase (atp) (EC 3.6.1.8), encoded by WP_047252676.1.
- GTP + H2O => Guanosine + Inorganic triphosphate in the cytosol. Nucleoside triphosphate tripolyhydrolase, encoded by WP_047253510.1.
- GDP + Reduced thioredoxin => DGDP + H2O + Oxidized thioredoxin in the cytosol. Ribonucleoside-diphosphate reductase (GDP) (EC 1.17.4.1), encoded by WP_047253719.1 and WP_083985744.1.
- ATP + DGMP <=> ADP + DGDP in the cytosol. Deoxyguanylate kinase (dGMP:ATP) (EC 2.7.4.8), encoded by WP_047253156.1.
- ATP + DGDP <=> ADP + DGTP in the cytosol. Nucleoside-diphosphate kinase (ATP:dGDP) (EC 2.7.4.6), encoded by WP_047253588.1.
- DGTP + H2O => DGMP + H+ + Diphosphate in the cytosol. Nucleoside triphosphate pyrophosphorylase (dgtp) (EC 3.6.1.19), encoded by WP_047252676.1 or WP_047252949.1.
- DGTP + H2O => Deoxyguanosine + Inorganic triphosphate in the cytosol. Nucleoside triphosphate tripolyhydrolase (EC 3.1.5.1), encoded by WP_047253510.1.
- ATP + Reduced thioredoxin => DATP + H2O + Oxidized thioredoxin in the cytosol. Ribonucleoside triphosphate reductase  ATP (EC 1.17.4.2), encoded by WP_047252298.1.
- ATP + DADP <=> ADP + DATP in the cytosol. Nucleoside-diphosphate kinase (ATP:dADP) (EC 2.7.4.6), encoded by WP_047253588.1.
- DATP + H2O => DAMP + H+ + Diphosphate in the cytosol. Nucleoside triphosphate pyrophosphorylase (datp) (EC 3.6.1.19), encoded by WP_047252676.1.
- ATP + DAMP <=> ADP + DADP in the cytosol. Deoxyadenylate kinase (EC 2.7.4.3), encoded by WP_047254087.1.
- GTP + Reduced thioredoxin => DGTP + H2O + Oxidized thioredoxin in the cytosol. Ribonucleoside triphosphate reductase  GTP (EC 1.17.4.2), encoded by WP_047252298.1.

Subsystem: Nucleotide Salvage Pathway